Alanine and Aspartate Metabolism in Streptococcus urinalis 2285 97
Subsystem of EMBL GEMs Streptococcus urinalis 2285 97, a genome-scale metabolic model of Streptococcus urinalis 2285 97. It holds 6 reactions and 8 genes.
The model file names no subsystems; reactions are grouped by the subsystem or pathway that their identifiers have in BiGG, VMH, KEGG or MetaCyc, so a group may be only a fragment of its pathway.

1. Alanine racemase, EC 5.1.1.1
   L-Alanine <-> D-Alanine  (cytosol)
   Genes: WP_006739828.1

2. L-alanine transaminase, EC 2.6.1.2
   2-Oxoglutarate + L-Alanine <-> L-Glutamate + Pyruvate  (cytosol)
   Genes: WP_006738431.1 or WP_006738849.1

3. Aspartate transaminase, EC 2.6.1.1
   2-Oxoglutarate + L-Aspartate <-> L-Glutamate + Oxaloacetate  (cytosol)
   Genes: WP_006738431.1 or WP_006738849.1 or WP_006738866.1 or WP_006740408.1

4. L-asparaginase, EC 3.5.1.38
   L-Asparagine + H2O -> L-Aspartate + Ammonium  (cytosol)
   Genes: WP_006740750.1

5. Asparagine synthase (glutamine-hydrolysing), EC 6.3.5.4
   L-Aspartate + ATP + L-Glutamine + H2O -> AMP + L-Asparagine + L-Glutamate + H+ + Diphosphate  (cytosol)
   Genes: WP_006740334.1

6. Asparagine synthetase, EC 6.3.1.1
   L-Aspartate + ATP + Ammonium -> AMP + L-Asparagine + H+ + Diphosphate  (cytosol)
   Genes: WP_006739337.1

Genes: WP_006739828.1, WP_006738431.1, WP_006738849.1, WP_006740750.1, WP_006740334.1, WP_006739337.1, WP_006738866.1, WP_006740408.1